Organism: Corynebacterium falsenii. Proteins placed by automatic annotation (unreviewed entries).

Sub-pathway: dimethylallyl diphosphate from (2E)-4-hydroxy-3-methylbutenyl diphosphate
Step 1 of 1: 4-hydroxy-3-methylbut-2-enyl diphosphate reductase (EC 1.17.7.4). Genes: ispH (D3M95_09535, A0A418Q5C6)
  dimethylallyl diphosphate + 2 oxidized [2Fe-2S]-[ferredoxin] + H2O = (2E)-4-hydroxy-3-methylbut-2-enyl diphosphate + 2 reduced [2Fe-2S]-[ferredoxin] + 2 H(+) [RHEA:24825]
  isopentenyl diphosphate + 2 oxidized [2Fe-2S]-[ferredoxin] + H2O = (2E)-4-hydroxy-3-methylbut-2-enyl diphosphate + 2 reduced [2Fe-2S]-[ferredoxin] + 2 H(+) [RHEA:24488]

Sub-pathway: dimethylallyl diphosphate from isopentenyl diphosphate
Step 1 of 1: isopentenyl-diphosphate Delta-isomerase (EC 5.3.3.2). Genes: idi (D3M95_01595, A0A418QA82)
  isopentenyl diphosphate = dimethylallyl diphosphate [RHEA:23284]

Pathway: dimethylallyl diphosphate biosynthesis (isoprenoid biosynthesis) in Corynebacterium falsenii.
